L-lysine biosynthesis via AAA pathway in Podospora anserina S mat+

Class: Amino-acid biosynthesis. Proteins placed by automatic annotation (unreviewed entries).

Sub-pathway: L-alpha-aminoadipate from 2-oxoglutarate
Step 1 of 5: homocitrate synthase (EC 2.3.3.14). Genes: B2AQI3
  acetyl-CoA + 2-oxoglutarate + H2O = (2R)-homocitrate + CoA + H(+) [RHEA:12929]
Step 3 of 5: homoaconitate hydratase (EC 4.2.1.36). Genes: B2B627
  (2R,3S)-homoisocitrate = cis-homoaconitate + H2O [RHEA:15485]

Sub-pathway: L-lysine from L-alpha-aminoadipate (fungal route)
Step 1 of 3: L-2-aminoadipate reductase (EC 1.2.1.95); L-aminoadipate-semialdehyde dehydrogenase (EC 1.2.1.31). Genes: B2AAT6
  (S)-2-amino-6-oxohexanoate + AMP + diphosphate + NADP(+) = L-2-aminoadipate + NADPH + ATP + H(+) [RHEA:46936]
  (S)-2-amino-6-oxohexanoate + NADP(+) + H2O = L-2-aminoadipate + NADPH + 2 H(+) [RHEA:12304]
  (S)-2-amino-6-oxohexanoate + NAD(+) + H2O = L-2-aminoadipate + NADH + 2 H(+) [RHEA:12308]
Step 3 of 3: saccharopine dehydrogenase (NAD(+), L-lysine-forming) (EC 1.5.1.7). Genes: B2AYG0
  L-saccharopine + NAD(+) + H2O = L-lysine + 2-oxoglutarate + NADH + H(+) [RHEA:12440]
